Gut microbiome atlas model msp_1236: Purine metabolism
Organism: unclassified Lachnoclostridium (metagenomic species pangenome msp_1236)
57 reactions.
The model file names no subsystems; reactions are grouped by the subsystem or pathway that their identifiers have in BiGG, VMH, KEGG or MetaCyc, so a group may be only a fragment of its pathway.

reaction | equation | compartment | EC | gene rule | PMID
rxn00062: ATP phosphohydrolase (protein-secreting) | H2O + ATP -> ADP + Phosphate + H+ | cytosol | 3.6.1.3, 3.6.1.5, 3.6.1.8, 3.6.1.15, 3.6.3.1, 3.6.3.2, 3.6.3.3, 3.6.3.4, 3.6.3.5, 3.6.3.6, 3.6.3.7, 3.6.3.8, 3.6.3.9, 3.6.3.10, 3.6.3.11, 3.6.3.12, 3.6.3.14, 3.6.3.15, 3.6.3.16, 3.6.3.17, 3.6.3.18, 3.6.3.19, 3.6.3.20, 3.6.3.21, 3.6.3.22, 3.6.3.23, 3.6.3.24, 3.6.3.25, 3.6.3.26, 3.6.3.27, 3.6.3.28, 3.6.3.29, 3.6.3.30, 3.6.3.31, 3.6.3.32, 3.6.3.33, 3.6.3.34, 3.6.3.35, 3.6.3.36, 3.6.3.37, 3.6.3.38, 3.6.3.39, 3.6.3.40, 3.6.3.41, 3.6.3.42, 3.6.3.43, 3.6.3.44, 3.6.3.46, 3.6.3.47, 3.6.3.48, 3.6.3.49, 3.6.3.50, 3.6.3.51, 3.6.3.52, 3.6.3.53, 3.6.4.1, 3.6.4.2, 3.6.4.3, 3.6.4.4, 3.6.4.5, 3.6.4.6, 3.6.4.7, 3.6.4.8, 3.6.4.9, 3.6.4.10, 3.6.4.11, 3.6.1.- | - | -
rxn00097: ATP:AMP phosphotransferase | ATP + AMP <-> 2 ADP | cytosol | 2.7.4.3 | - | -
rxn00114: ATP:carbamate phosphotransferase | ATP + CO2 + NH3 <-> ADP + H+ + Carbamoylphosphate | cytosol | 2.7.2.2 | - | -
rxn00132: Adenosine 5'-monophosphate phosphohydrolase | H2O + AMP -> Phosphate + H+ + Adenosine | cytosol | 3.1.3.5, 3.1.3.5 | - | -
rxn00927: Adenosine ribohydrolase | H2O + Adenosine <-> D-Ribose + Adenine | cytosol | 3.2.2.1, 3.2.2.7, 3.2.2.8 | - | -
rxn01226: Guanosine ribohydrolase | H2O + Guanosine <-> D-Ribose + Guanine | cytosol | 3.2.2.1, 3.2.2.8 | - | -
rxn01299: Inosine ribohydrolase | H2O + Inosine <-> D-Ribose + HYXN | cytosol | 3.2.2.1, 3.2.2.2, 3.2.2.8 | - | -
rxn01545: Xanthosine ribohydrolase | H2O + Xanthosine <-> D-Ribose + XAN | cytosol | 3.2.2.1, 3.2.2.8 | - | -
rxn01297: Xanthine:NAD+ oxidoreductase | H2O + NAD + HYXN <-> NADH + H+ + XAN | cytosol | 1.17.1.4, 1.1.1.204 | - | -
rxn01522: xanthine:NAD+ oxidoreductase | H2O + NAD + XAN -> NADH + H+ + Urate | cytosol | 1.17.1.4, 1.1.1.204 | - | -
rxn01544: XMP:pyrophosphate phosphoribosyltransferase | PRPP + XAN -> PPi + XMP | cytosol | 2.4.2.22, 2.4.2.8 | - | -
rxn00834: IMP:NAD+ oxidoreductase | H2O + NAD + IMP <-> NADH + H+ + XMP | cytosol | 1.1.1.205 | - | -
rxn00916: Xanthosine-5'-phosphate:ammonia ligase (AMP-forming) | ATP + NH3 + XMP <-> PPi + AMP + H+ + GMP | cytosol | 6.3.4.1, 6.3.5.2 | - | -
rxn00239: ATP:(d)GMP phosphotransferase | ATP + GMP <-> ADP + GDP | cytosol | 2.7.4.8 | - | -
rxn00913: Guanosine 5'-monophosphate phosphohydrolase | H2O + GMP -> Phosphate + H+ + Guanosine | cytosol | 3.1.3.5, 3.1.3.5 | - | -
rxn01548: guanosine:orthophosphate ribosyltransferase | Phosphate + H+ + Guanosine <-> Guanine + Ribose 1-phosphate | cytosol | 2.4.2.1, 2.4.2.15 | - | -
rxn00915: GMP:pyrophosphate phosphoribosyltransferase | PRPP + Guanine -> PPi + GMP | cytosol | 2.4.2.7, 2.4.2.8, 2.4.2.22 | - | -
rxn01446: Deoxyguanosine:orthophosphate ribosyltransferase | Phosphate + H+ + Deoxyguanosine <-> Guanine + deoxyribose-1-phosphate | cytosol | 2.4.2.1, 2.4.2.4 | - | -
rxn01859: Deoxyadenosine:orthophosphate ribosyltransferase | Phosphate + H+ + Deoxyadenosine <-> Adenine + deoxyribose-1-phosphate | cytosol | 2.4.2.1, 2.4.2.4 | - | -
rxn00139: AMP:pyrophosphate phosphoribosyltransferase | PRPP + Adenine -> PPi + AMP | cytosol | 2.4.2.7, 2.4.2.8 | - | -
rxn00926: Adenine aminohydrolase | H2O + H+ + Adenine -> NH3 + HYXN | cytosol | 3.5.4.2 | - | -
rxn01358: inosine:orthophosphate ribosyltransferase | Phosphate + H+ + Inosine <-> HYXN + Ribose 1-phosphate | cytosol | 2.4.2.1, 2.4.2.15 | - | -
rxn01985: Deoxyinosine:orthophosphate ribosyltransferase | Phosphate + H+ + Deoxyinosine <-> HYXN + deoxyribose-1-phosphate | cytosol | 2.4.2.1, 2.4.2.4 | - | -
rxn01138: Adenosine:orthophosphate ribosyltransferase | Phosphate + H+ + Adenosine <-> Adenine + Ribose 1-phosphate | cytosol | 2.4.2.1 | - | -
rxn01649: Xanthosine:orthophosphate ribosyltransferase | Phosphate + H+ + Xanthosine <-> XAN + Ribose 1-phosphate | cytosol | 2.4.2.1 | - | -
rxn00917: Xanthosine-5'-phosphate:L-glutamine amido-ligase (AMP-forming) | H2O + ATP + L-Glutamine + XMP -> PPi + AMP + L-Glutamate + H+ + GMP | cytosol | 6.3.5.2 | - | -
rxn01961: Xanthosine 5'-phosphate phosphohydrolase | H2O + XMP -> Phosphate + H+ + Xanthosine | cytosol | 3.1.3.5, 3.1.3.5 | - | -
rxn00140: Adenosine 3',5'-phosphate 5'-nucleotidohydrolase | H2O + cAMP -> AMP | cytosol | 3.1.4.17 | - | -
rxn00301: Guanosine 5'-triphosphate pyrophosphohydrolase | H2O + GTP -> PPi + GMP | cytosol | 3.6.1.8, 3.6.1.19 | - | -
rxn00303: ATP:GTP 3'-pyrophosphotransferase | ATP + GTP -> AMP + Guanosine 5'-triphosphate,3'-diphosphate | cytosol | 2.7.6.5 | - | -
rxn02449: Guanosine 3'-diphosphate 5'-triphosphate 5'-phosphohydrolase | H2O + Guanosine 5'-triphosphate,3'-diphosphate -> Phosphate + H+ + Guanosine 3',5'-bis(diphosphate) | cytosol | 3.6.1.11, 3.6.1.40 | - | -
rxn00242: Guanosine-3',5'-bis(diphosphate) 3'-pyrophosphohydrolase | H2O + Guanosine 3',5'-bis(diphosphate) -> PPi + GDP | cytosol | 3.1.7.2 | - | -
rxn00304: GTP:pyruvate O2-phosphotransferase | GDP + Phosphoenolpyruvate -> Pyruvate + GTP | cytosol | 2.7.1.40 | - | -
rxn00514: Inosine 5'-triphosphate pyrophosphohydrolase | H2O + ITP -> PPi + IMP | cytosol | 3.6.1.8, 3.6.1.19 | - | -
rxn00831: Inosine 5'-monophosphate phosphohydrolase | H2O + IMP -> Phosphate + H+ + Inosine | cytosol | 3.1.3.5, 3.1.3.5 | - | -
rxn00832: IMP 1,2-hydrolase (decyclizing) | H2O + IMP <-> FAICAR | cytosol | 3.5.4.10 | - | -
rxn00790: 5-Phosphoribosylamine:pyrophosphate phosphoribosyltransferase | H2O + L-Glutamine + PRPP -> PPi + L-Glutamate + 5-Phosphoribosylamine | cytosol | 2.4.2.14 | - | -
rxn02895: 5-Phospho-D-ribosylamine:glycine ligase (ADP-forming) | ATP + Glycine + 5-Phosphoribosylamine -> ADP + Phosphate + H+ + GAR | cytosol | 6.3.4.13 | - | -
rxn03004: 10-Formyltetrahydrofolate:5'-phosphoribosylglycinamide | 10-Formyltetrahydrofolate + GAR -> H+ + Tetrahydrofolate + N-Formyl-GAR | cytosol | 2.1.2.2 | - | -
rxn03084: 5'-Phosphoribosylformylglycinamide:L-glutamine amido-ligase | H2O + ATP + L-Glutamine + N-Formyl-GAR -> ADP + Phosphate + L-Glutamate + H+ + 5'-Phosphoribosylformylglycinamidine | cytosol | 6.3.5.3 | - | -
rxn02937: 2-(Formamido)-N1-(5-phosphoribosyl)acetamidine cyclo-ligase | ATP + 5'-Phosphoribosylformylglycinamidine <-> ADP + Phosphate + H+ + AIR | cytosol | 6.3.3.1 | - | -
rxn00800: N6-(1,2-Dicarboxyethyl)AMP AMP-lyase | Adenylosuccinate <-> AMP + Fumarate | cytosol | 4.3.2.2 | - | -
rxn03136: 1-(5'-Phosphoribosyl)-5-amino-4-(N-succinocarboxamide)-imidazole | SAICAR <-> Fumarate + AICAR | cytosol | 4.3.2.2 | - | -
rxn03137: 10-Formyltetrahydrofolate:5'-phosphoribosyl-5-amino-4- | 10-Formyltetrahydrofolate + AICAR -> Tetrahydrofolate + FAICAR | cytosol | 2.1.2.3 | - | -
rxn01962: XTP pyrophosphohydrolase | H2O + XTP -> PPi + XMP | cytosol | 3.6.1.19 | - | -
rxn02518: 2'-Deoxyinosine-5'-triphosphate pyrophosphohydrolase | H2O + dITP -> PPi + dIMP | cytosol | 3.6.1.19 | - | -
rxn02521: 2',3'-Cyclic AMP 3'-nucleotidohydrolase | H2O + 2',3'-Cyclic AMP -> 3'-AMP | cytosol | 3.1.4.16 | - | -
rxn01139: 3'-Adenosine monophosphate phosphohydrolase | H2O + 3'-AMP -> Phosphate + H+ + Adenosine | cytosol | 3.1.3.6 | - | -
rxn03039: 1-(5'-Phosphoribosyl)-5-amino-4-imidazolecarboxamide:pyrophosphate | PRPP + 5-Amino-4-imidazolecarboxyamide -> PPi + AICAR | cytosol | 2.4.2.7 | - | -
rxn03147: 1-(5-Phosphoribosyl)-5-amino-4-carboxyimidazole:L-aspartate ligase | ATP + L-Aspartate + 5'-Phosphoribosyl-4-carboxy-5-aminoimidazole -> ADP + Phosphate + 2 H+ + SAICAR | cytosol | 6.3.2.6 | - | -
rxn03483: 2',3'-Cyclic GMP 3'-nucleotidohydrolase | H2O + 2',3'-Cyclic GMP -> Gp | cytosol | 3.1.4.16 | - | -
rxn01549: Guanosine 3'-phosphate phosphohydrolase | H2O + Gp -> Phosphate + H+ + Guanosine | cytosol | 3.1.3.6 | - | -
rxn05234: Ribonucleotide reductase: GTP | GTP + trdrd -> H2O + dGTP + trdox | cytosol | 1.17.4.2 | - | -
rxn01351: 2'-Deoxyguanosine 5'-triphosphate pyrophosphohydrolase | H2O + dGTP -> PPi + dGMP | cytosol | 3.6.1.19 | - | -
rxn01445: 2'-Deoxyguanosine 5'-monophosphate phosphohydrolase | H2O + dGMP -> Phosphate + H+ + Deoxyguanosine | cytosol | 3.1.3.5, 3.1.3.5 | - | -
rxn01352: dGTP triphosphohydrolase | H+ + Deoxyguanosine + Triphosphate -> H2O + dGTP | cytosol | 3.1.5.1 | - | -
rxn01509: ATP:(d)GMP phosphotransferase | ATP + dGMP <-> ADP + dGDP | cytosol | 2.7.4.12, 2.7.4.8 | - | -